Target: Trmt2b
Organism: Mus musculus (translated from human by orthology)
Evidence: text mining, prediction, high-throughput screens or automatic expansion of pathway diagrams; not curated as such by hand
Identifier: Q8BQJ6
Protein name: tRNA (uracil-5-)-methyltransferase homolog B

Text-mined or predicted regulation:
- Transcription factors without a cited paper, each regulates transcription of Trmt2b: E2f4, Ets1, Fos, Gata2 [PAZAR, DoRothEA confidence D]